MapMan bin: Cell wall organisation > pectin > rhamnogalacturonan I > modification and degradation > alpha-L-arabinofuranosidase activities > bifunctional alpha-L-arabinofuranosidase and beta-D-xylosidase (ASD)
Species: Gossypium hirsutum
Database: MapMan bin assignment (PLAZA 5.0)
Identifier: 21.3.2.2.4.1
Parent bin: Cell wall organisation > pectin > rhamnogalacturonan I > modification and degradation > alpha-L-arabinofuranosidase activities

Genes assigned to this bin (2):
- Gohir.A01G192500
- Gohir.D01G177400
